One subsystem of sjapgem S.japonica carotenoid curated, a genome-scale metabolic model of Saccharina japonica: 4 reactions and 6 genes.

1. aspartate semialdehyde dehydrogenase
   L-aspartate-semialdehyde + phosphate + NADP+ ⇌ L-aspartyl-4-phosphate + NADPH + H+  (cytosol)
   Genes: SJ08677

2. aspartate kinase
   L-aspartate + ATP ⇌ L-aspartyl-4-phosphate + ADP  (cytosol)
   Genes: (SJ22223) or (SJ09366) or (SJ10093) or (SJ06433)

3. grixazone A synthase
   2 3-amino-4-hydroxybenzaldehyde + N-acetyl-L-cysteine + 2 oxygen → grixazone A + 3 H2O + formate + H+  (cytosol)
   Genes: SJ09941

4. grixazone B synthase
   N-acetyl-L-cysteine + 2 oxygen + 2 3-amino-4-hydroxybenzoate + H+ → CO2 + grixazone B + 4 H2O  (cytosol)
   Genes: SJ09941

Subsystem: grixazone biosynthesis